# Photosynthesis > photophosphorylation > photosystem II > repair and reassembly cycle > assembly factor (HHL1)

Organism: Solanum lycopersicum
Source: MapMan bin assignment (PLAZA 5.0)

Genes assigned to this bin (1):
- LOC101256588 (protein HHL1, chloroplastic)

Identifier: 1.1.1.4.6
Parent bin: Photosynthesis > photophosphorylation > photosystem II > repair and reassembly cycle
